MapMan bin: External stimuli response > pathogen > pattern-triggered immunity (PTI) network > bacterial elicitor response > protein kinase (BSK1)
Species: Fragaria vesca
Database: MapMan bin assignment (PLAZA 5.0)
Identifier: 26.9.1.1.2
Parent bin: External stimuli response > pathogen > pattern-triggered immunity (PTI) network > bacterial elicitor response

Genes assigned to this bin (2):
- FvH4_2g37600
- FvH4_2g16320
